One subsystem of EMBL GEMs Nonlabens spongiae JCM 13191, a genome-scale metabolic model of Nonlabens spongiae JCM 13191: 4 reactions and 3 genes.
The model file names no subsystems; reactions are grouped by the subsystem or pathway that their identifiers have in BiGG, VMH, KEGG or MetaCyc, so a group may be only a fragment of its pathway.

1. DCMP deaminase, EC 3.5.4.12
   DCMP + H+ + H2O ⇌ DUMP + Ammonium  (cytosol)
   Genes: WP_085766695.1

2. ITP:cytidine 5'-phosphotransferase, EC 2.7.1.48
   Cytidine + ITP → CMP + H+ + IDP  (cytosol)
   Genes: WP_085766313.1

3. Pyruvate kinase(5), EC 2.7.1.40
   H+ + IDP + Phosphoenolpyruvate → ITP + Pyruvate  (cytosol)
   Genes: WP_085767645.1

4. Uridine kinase (ITP:Uridine), EC 2.7.1.48
   ITP + Uridine → H+ + IDP + UMP  (cytosol)
   Genes: WP_085766313.1

Genes: WP_085766695.1, WP_085766313.1, WP_085767645.1

Subsystem: Pyrimidine metabolism